Organism: Volvox carteri f. nagariensis. Proteins placed by automatic annotation (unreviewed entries).

Sub-pathway: L-leucine from 3-methyl-2-oxobutanoate
Step 1 of 4: 2-isopropylmalate synthase (EC 2.3.3.13). Genes: VOLCADRAFT_78720 (D8THK6)
  3-methyl-2-oxobutanoate + acetyl-CoA + H2O = (2S)-2-isopropylmalate + CoA + H(+) [RHEA:21524]
Step 3 of 4: 3-isopropylmalate dehydrogenase (EC 1.1.1.85). Genes: VOLCADRAFT_106647 (D8U8V9)
  (2R,3S)-3-isopropylmalate + NAD(+) = 4-methyl-2-oxopentanoate + CO2 + NADH [RHEA:32271]

Not placed at a step:
Other members. Genes: VOLCADRAFT_75999 (D8U5B1)

Pathway: L-leucine biosynthesis (amino-acid biosynthesis) in Volvox carteri f. nagariensis.
